EMBL GEMs Microbacterium oxydans BEL4b: Tyrosine metabolism
Organism: Microbacterium oxydans BEL4b
3 reactions and 2 genes.
The model file names no subsystems; reactions are grouped by the subsystem or pathway that their identifiers have in BiGG, VMH, KEGG or MetaCyc, so a group may be only a fragment of its pathway.

1. 5 carboxymethyl 2 hydroxymuconate delta isomerase (5CM2HMUDI), EC 5.3.3.10
   5-Carboxymethyl-2-hydroxymuconate => 5-Carboxy-2-oxohept-3-enedioate  (cytosol)

2. 2-hydroxyhepta-2,4-diene-1,7-dioate isomerase (HHDDI)
   2-Hydroxyhepta-2-4-dienedioate <=> 2-Oxohept-3-ene-1,7-dioate  (cytosol)
   Genes: WP_045280438.1

3. 2-oxo-hept-3-ene-1,7-dioate hydratase (OHEDH), EC 4.2.1.-
   H2O + 2-Oxohept-3-ene-1,7-dioate => 2,4-Dihydroxyhept-2-enedioate  (cytosol)
   Genes: WP_045279378.1